Alpha-ribazole biosynthesis in Acinetobacter colistiniresistens

Class: Nucleoside biosynthesis. Proteins placed by automatic annotation (unreviewed entries).

Sub-pathway: alpha-ribazole from 5,6-dimethylbenzimidazole
Step 1 of 2: nicotinate-nucleotide--dimethylbenzimidazole phosphoribosyltransferase (EC 2.4.2.21). Genes: cobT (F889_00809, N9R7M5)
  5,6-dimethylbenzimidazole + nicotinate beta-D-ribonucleotide = alpha-ribazole 5'-phosphate + nicotinate + H(+) [RHEA:11196]
